DTTP biosynthesis in Thermus parvatiensis

Class: Pyrimidine metabolism. Proteins placed by automatic annotation (unreviewed entries).

Member: thymidylate synthase (FAD) (EC 2.1.1.148). Genes: thyX (RLTM_06561, H7GGI5), thyX (AV541_05280, A0A0X8D9B6)
  dUMP + (6R)-5,10-methylene-5,6,7,8-tetrahydrofolate + NADPH + H(+) = dTMP + (6S)-5,6,7,8-tetrahydrofolate + NADP(+) [RHEA:29043]
